Organism: Mus musculus (translated from human by orthology)
Evidence: text mining, prediction, high-throughput screens or automatic expansion of pathway diagrams; not curated as such by hand

Text-mined or predicted regulation:
Transcription factors without a cited paper, each regulates transcription of [this gene product]: E2f4, Egr1, Ets1, Foxa1, Tfap2c [PAZAR, DoRothEA confidence D]; Nrf1 [ENCODE-proximal]

Target: Polr2i
Identifier: P60898
Protein name: DNA-directed RNA polymerase II subunit RPB9